Organism: Brachyspira pilosicoli P43/6/78. Proteins placed by automatic annotation (unreviewed entries).

Sub-pathway: isocitrate from oxaloacetate
Step 1 of 2: citrate synthase (unknown stereospecificity) (EC 2.3.3.16); citrate (Si)-synthase (EC 2.3.3.1). Genes: BPP43_01195 (A0A3B6VS79)
  oxaloacetate + acetyl-CoA + H2O = citrate + CoA + H(+) [RHEA:16845]
Step 2 of 2: aconitate hydratase (EC 4.2.1.3). Genes: BPP43_01185 (A0A3B6VVQ0)
  citrate = D-threo-isocitrate [RHEA:10336]

Pathway: tricarboxylic acid cycle (carbohydrate metabolism) in Brachyspira pilosicoli P43/6/78.
